Exchange and demand reactions in Erythrobacter marinus KCTC 23554
Subsystem of EMBL GEMs Erythrobacter marinus KCTC 23554, a genome-scale metabolic model of Erythrobacter marinus KCTC 23554. It holds 130 reactions.

Boundary reactions, extracellular space, both ways: D-Glucose; H2O; H+; L-Leucine; 3-Methylbutanoic acid; 3-Oxoadipate; L-alanine-D-glutamate-meso-2,6-diaminoheptanedioate; 4-Hydroxybenzaldehyde; L-Alanine; Chloride; L-alanine-D-glutamate-meso-2,6-diaminoheptanedioate-D-alanine; Acetaldehyde; Acetate; Choline; Phosphate; R Acetoin; Ammonium; 2-Oxoglutarate; L-Malate; D-Alanyl-D-alanine; L-Asparagine; D-Alanine; L-Glutamine; Glycine; L-Threonine; L-Arginine; AMP; Fe3+; L-Lysine; Ornithine; Potassium; L-Proline; Methanol; Butyrate (n-C4:0); Benzaldehyde; Benzoate; Calcium; Choline sulfate; Citrate; Magnesium; Mn2+; Co2+; Zinc; Succinate; Formate; CMP; CO2; P-Cresol; Cu2+; Cu+; O2; L-Glutamate; Cytidine; Diacetyl; Deoxyadenosine; DAMP; Decanoate (n-C10:0); DCMP; Deoxycytidine; 2-Dehydro-3-deoxy-D-gluconate; DGMP; Deoxyguanosine; D-Serine; DTMP; D-Galacturonate; Ethanolamine; Ethanol; H2; Fe2+; Enterochelin; Fe-enterobactin; Folate; D-Fructose; L-Fucose; Fumarate; Sn-Glycero-3-phosphoethanolamine; D-Galactose; D-Gluconate; D-Glucuronate; Beta-1,3/1,4-glucan (Barley, n=6, Glc beta1->3,4 Glc); Beta-1,3/1,4-glucan (Barley, n=4, Glc beta1->3,4 Glc); Glycine betaine; Glycolate; Glycerol; GMP; Guanine; Hydrogen sulfide; Hypoxanthine; Isobutyrate; L-Isoleucine; IMP; Lactose; Laminaribiose; Laminarin (n=30 repeat units, beta -1,3 glc); Molybdate; Undecaprenyl diphosphate; Nitrite; UMP; Nitrate; Uridine; Undecaprenyl diphosphate galactose-rhamnose-mannose-abequose-acetyl; Octanoate (n-C8:0); L-Prolinylglycine; Putrescine; Pyridoxine; Pyruvate; Sulfate; Urate; L-Valine; Spermidine; Salmochelin-S4-Fe-III; Salmochelin-S4; Sulfur; Thymidine; Toluene; Undecaprenyl phosphate; Xanthosine 5'-phosphate; Xanthosine; Xylan (12 backbone units, 3 glcur side chain); Xylan (4 backbone units, 1 glcur side chain); Xylan (8 backbone units, 2 glcur side chain); Xylotriose; Xylobiose.
Boundary reactions, cytosol, leaves the system: 2-Octaprenyl-6-hydroxyphenol; 4-Hydroxy-benzyl alcohol; 5'-deoxyribose; Heme O; Lipoate (protein bound); Molybdate; Siroheme.